Steroid biosynthesis - Candidatus Nitrospira inopinata
KEGG pathway nio00100
Organism: Candidatus Nitrospira inopinata (Prokaryotes > Bacteria > Nitrospirota > Nitrospira)
Genes are placed on KEGG's reference pathway by orthology. The organism may not use every step.
Class: Metabolism > Lipid metabolism

Reactions:
- trans,trans-Farnesyl diphosphate => Presqualene diphosphate. 2 trans,trans-Farnesyl diphosphate <=> Diphosphate + Presqualene diphosphate (R00702, EC 2.5.1.21). Catalysed by farnesyl-diphosphate farnesyltransferase: NITINOP_3226.
- Presqualene diphosphate => Squalene. Presqualene diphosphate + NADPH + H+ <=> Diphosphate + Squalene + NADP+ (R02872, EC 2.5.1.21). Catalysed by farnesyl-diphosphate farnesyltransferase: NITINOP_3226.
